Organism: Secundilactobacillus malefermentans. Proteins placed by automatic annotation (unreviewed entries).

Sub-pathway: D-ribose 5-phosphate from D-ribulose 5-phosphate (non-oxidative stage)
Step 1 of 1: ribose-5-phosphate isomerase (EC 5.3.1.6). Genes: rpiA (C5L31_000597, A0A4V3A406)
  aldehydo-D-ribose 5-phosphate = D-ribulose 5-phosphate [RHEA:14657]

Sub-pathway: D-ribulose 5-phosphate from D-glucose 6-phosphate (oxidative stage)
Step 1 of 3: glucose-6-phosphate dehydrogenase (NADP(+)) (EC 1.1.1.49); glucose-6-phosphate dehydrogenase [NAD(P)(+)] (EC 1.1.1.363). Genes: zwf (C5L31_000871, A0A4R5NRM2)
  D-glucose 6-phosphate + NADP(+) = 6-phospho-D-glucono-1,5-lactone + NADPH + H(+) [RHEA:15841]
Step 3 of 3: phosphogluconate dehydrogenase (NADP(+)-dependent, decarboxylating) (EC 1.1.1.44). Genes: C5L31_000872 (A0A4R5NRL8)
  6-phospho-D-gluconate + NADP(+) = D-ribulose 5-phosphate + CO2 + NADPH [RHEA:10116]

Pathway: pentose phosphate pathway (carbohydrate degradation) in Secundilactobacillus malefermentans.
